Steroid degradation - Alcanivorax borkumensis
KEGG pathway abo00984
Organism: Alcanivorax borkumensis (Prokaryotes > Bacteria > other Gammaproteobacteria > Alcanivorax)
Derived from the reference map by orthology, which does not show that the pathway is active here.
Class: Metabolism > Xenobiotics biodegradation and metabolism

Reactions
* Cholesterol => Cholest-4-en-3-one. Cholesterol + Oxygen <=> Cholest-4-en-3-one + Hydrogen peroxide (R01459, EC 1.1.3.6). Catalysed by cholesterol oxidase: ABO_1259.
* 3-[(3aS,4S,5R,7aS)-5-Hydroxy-7a-methyl-1-oxooctahydro-1H-inden-4-yl]-3-oxopropanoyl-CoA => Acetyl-CoA + (3aS,4S,5R,7aS)-5-Hydroxy-7a-methyl-1-oxooctahydro-1H-indene-4-carboxyl-CoA. 3-[(3aS,4S,5R,7aS)-5-Hydroxy-7a-methyl-1-oxooctahydro-1H-inden-4-yl]-3-oxopropanoyl-CoA + CoA <=> (3aS,4S,5R,7aS)-5-Hydroxy-7a-methyl-1-oxooctahydro-1H-indene-4-carboxyl-CoA + Acetyl-CoA (R13479, EC 2.3.1.16). Catalysed by acetyl-CoA acyltransferase: fadA1 (ABO_0253), fadA2 (ABO_1653), fadA3 (ABO_2452).
* 9-Carboxy-6-methyl-3,7-dioxononanoyl-CoA => Acetyl-CoA + 7-Carboxy-4-methyl-5-oxoheptanoyl-CoA. 9-Carboxy-6-methyl-3,7-dioxononanoyl-CoA + CoA <=> 7-Carboxy-4-methyl-5-oxoheptanoyl-CoA + Acetyl-CoA (R13483, EC 2.3.1.16). Catalysed by acetyl-CoA acyltransferase: fadA1, fadA2, fadA3.
* (25R)-3-Oxocholest-4-en-26-oyl-CoA <=> (25S)-3-Oxocholest-4-en-26-oyl-CoA (R13462, EC 5.1.99.4). Catalysed by alpha-methylacyl-CoA racemase: ABO_1529.
* 3,24-Dioxocholest-4-en-26-oyl-CoA => Propanoyl-CoA + 3-Oxochol-4-en-24-oyl-CoA. 3,24-Dioxocholest-4-en-26-oyl-CoA + CoA <=> 3-Oxochol-4-en-24-oyl-CoA + Propanoyl-CoA (R13467, EC 2.3.1.16). Catalysed by acetyl-CoA acyltransferase: fadA1, fadA2, fadA3.
* 3,22-Dioxochol-4-en-24-oyl-CoA => Acetyl-CoA + 3-Oxopregnene-20-carboxyl-CoA. 3,22-Dioxochol-4-en-24-oyl-CoA + CoA <=> 3-Oxopregnene-20-carboxyl-CoA + Acetyl-CoA (R13471, EC 2.3.1.16). Catalysed by acetyl-CoA acyltransferase: fadA1, fadA2, fadA3.
